One subsystem of EMBL GEMs Mariprofundus micogutta ET2, a genome-scale metabolic model of Mariprofundus micogutta ET2: 21 reactions and 11 genes.
The model file names no subsystems; reactions are grouped by the subsystem or pathway that their identifiers have in BiGG, VMH, KEGG or MetaCyc, so a group may be only a fragment of its pathway.

- Acetaldehyde [extracellular space] <=> Acetaldehyde [cytosol]. Acetaldehyde reversible transport, spontaneous (no gene).
- 2-Oxoglutarate [extracellular space] + H+ [extracellular space] <=> 2-Oxoglutarate [cytosol] + H+ [cytosol]. 2 oxoglutarate reversible transport via symport, encoded by WP_072660584.1.
- L-Alanine [extracellular space] + H+ [extracellular space] <=> L-Alanine [cytosol] + H+ [cytosol]. L alanine reversible transport via proton symport, encoded by WP_083530481.1.
- L-Alanine [extracellular space] + Sodium [extracellular space] => L-Alanine [cytosol] + Sodium [cytosol]. Alanine-Sodium symporter, encoded by WP_083530481.1.
- D Arabinose [extracellular space] <=> D Arabinose [cytosol]. D arabinose reversible transport, no gene assigned.
- L-Arginine [extracellular space] + H+ [extracellular space] => L-Arginine [cytosol] + H+ [cytosol]. L arganine reversible transport via proton symport, encoded by WP_072659477.1.
- Benzoate [extracellular space] <=> Benzoate [cytosol]. Benzoate transport (diffusion), spontaneous (no gene).
- Choline [extracellular space] + H+ [extracellular space] <=> Choline [cytosol] + H+ [cytosol]. Choline transport via proton symport, no gene assigned.
- CO2 [extracellular space] <=> CO2 [cytosol]. CO2 transporter via diffusion, spontaneous (no gene).
- H+ [extracellular space] + D-Lactate [extracellular space] <=> H+ [cytosol] + D-Lactate [cytosol]. D lactate transport via proton symport, no gene assigned.
- Deoxyuridine [extracellular space] + H+ [extracellular space] => Deoxyuridine [cytosol] + H+ [cytosol]. Deoxyuridine transport in via proton symport, no gene assigned.
- Glycine [extracellular space] + H+ [extracellular space] <=> Glycine [cytosol] + H+ [cytosol]. Glycine reversible transport via proton symport, encoded by WP_083530481.1.
- Guanosine [extracellular space] + H+ [extracellular space] => Guanosine [cytosol] + H+ [cytosol]. Guanosine transport in via proton symport, no gene assigned.
- H2O [extracellular space] <=> H2O [cytosol]. H2O transport via diffusion, spontaneous (no gene).
- Hydrogen sulfide [extracellular space] <=> Hydrogen sulfide [cytosol]. H2St, spontaneous (no gene).
- H+ [extracellular space] + Potassium [extracellular space] => H+ [cytosol] + Potassium [cytosol]. Potassium reversible transport  via proton symport, encoded by WP_072659429.1 or WP_072660005.1 or WP_072660117.1.
- Ammonium [extracellular space] <=> Ammonium [cytosol]. Ammonia reversible transport, encoded by WP_072660236.1 (can also be spontaneous).
- O2 [extracellular space] <=> O2 [cytosol]. O2 transport  diffusion, spontaneous (no gene).
- H+ [extracellular space] + Phosphate [extracellular space] <=> H+ [cytosol] + Phosphate [cytosol]. Phosphate reversible transport via symport, encoded by WP_072658540.1 or WP_072658674.1.
- Spermidine [cytosol] + H+ [extracellular space] => H+ [cytosol] + Spermidine [extracellular space]. Spermidine transport out via proton antiport, encoded by WP_072658577.1.
- H+ [extracellular space] + Succinate [extracellular space] <=> H+ [cytosol] + Succinate [cytosol]. Succinate transport via proton symport, encoded by WP_072659297.1 or WP_072660584.1.

Genes: WP_072660584.1, WP_083530481.1, WP_072659477.1, WP_072659429.1, WP_072660005.1, WP_072660117.1, WP_072660236.1, WP_072658540.1, WP_072658674.1, WP_072658577.1, WP_072659297.1

Subsystem: Transport, extracellular